# Amino acid metabolism > biosynthesis > aspartate family > asparagine > glutamine-dependent asparagine synthetase

Organism: Lactuca sativa
Source: MapMan bin assignment (PLAZA 5.0)

Genes assigned to this bin (2):
- Lsat_1_v5_gn_5_45700
- Lsat_1_v5_gn_9_19881

Identifier: 4.1.2.1.1
Parent bin: Amino acid metabolism > biosynthesis > aspartate family > asparagine
